MapMan bin: Carbohydrate metabolism > nucleotide sugar biosynthesis > UDP-L-arabinose biosynthesis > salvage biosynthesis
Species: Gossypium hirsutum
Database: MapMan bin assignment (PLAZA 5.0)
Identifier: 3.13.7.2
Parent bin: Carbohydrate metabolism > nucleotide sugar biosynthesis > UDP-L-arabinose biosynthesis
Child terms with annotated genes: Carbohydrate metabolism > nucleotide sugar biosynthesis > UDP-L-arabinose biosynthesis > salvage biosynthesis > L-arabinose kinase (2)

Carbohydrate metabolism > nucleotide sugar biosynthesis > UDP-L-arabinose biosynthesis > salvage biosynthesis > L-arabinose kinase (2):
- Gohir.A06G107500
- Gohir.D06G109800
